Gluconeogenesis in Subtercola endophyticus AK-R2A1-2

Genome GCF_021044565.1 (Actinomycetota); 3 of 6 orthologous groups present.

- PpsA, Phosphoenolpyruvate synthase/pyruvate phosphate dikinase (COG0574; EC 2.7.9.1;EC 2.7.9.2): LQ955_RS17820 (WP_231025821.1, 815 aa)
  pyruvate + phosphate + ATP = phosphoenolpyruvate + AMP + diphosphate + H(+); pyruvate + ATP + H2O = phosphoenolpyruvate + AMP + phosphate + 2 H(+)
- PckG, Phosphoenolpyruvate carboxykinase, GTP-dependent (COG1274; EC 4.1.1.32): LQ955_RS09075 (WP_231027836.1, 640 aa)
  oxaloacetate + GTP = phosphoenolpyruvate + GDP + CO2
- SuhB, Archaeal fructose-1,6-bisphosphatase (COG0483; EC 3.1.3.11): LQ955_RS04250 (WP_231026973.1, 277 aa), LQ955_RS13370 (WP_231028145.1, 270 aa)
  beta-D-fructose 1,6-bisphosphate + H2O = beta-D-fructose 6-phosphate + phosphate
Not found in this genome: PckA (COG1866), Fbp (COG0158), FbpC (COG3855)
